One subsystem of Gut microbiome atlas model msp_1014, a genome-scale metabolic model of unclassified Prevotella (metagenomic species pangenome msp_1014): 6 reactions.
The model file names no subsystems; reactions are grouped by the subsystem or pathway that their identifiers have in BiGG, VMH, KEGG or MetaCyc, so a group may be only a fragment of its pathway.

- ATP + Pyridoxal => ADP + Pyridoxal phosphate in the cytosol. ATP:pyridoxal 5'-phosphotransferase (EC 2.7.1.35), no gene assigned.
- NAD + 4-Phosphoerythronate <=> NADH + H+ + 2-Oxo-3-hydroxy-4-phosphobutanoate in the cytosol. 4-phospho-D-erythronate:NAD+ 2-oxidoreductase (EC 1.1.1.290), no gene assigned.
- 2-Oxoglutarate + 4-(Phosphonooxy)-threonine <=> L-Glutamate + 2-Oxo-3-hydroxy-4-phosphobutanoate in the cytosol. O-Phospho-4-hydroxy-L-threonine:2-oxoglutarate aminotransferase (EC 2.6.1.52), no gene assigned.
- NAD + 4-(Phosphonooxy)-threonine <=> NADH + H+ + 2-Amino-3-oxo-4-phosphonooxybutyrate in the cytosol. NAD-dependent threonine 4-phosphate dehydrogenase (EC 1.1.1.262), no gene assigned.
- H+ + 2-Amino-3-oxo-4-phosphonooxybutyrate => CO2 + 3-Amino-2-oxopropyl phosphate in the cytosol. rxn05116, no gene assigned.
- 1-deoxy-D-xylulose5-phosphate + 3-Amino-2-oxopropyl phosphate => 2 H2O + Phosphate + 2 H+ + Pyridoxine phosphate in the cytosol. pyridoxine 5'-phosphate synthase (EC 2.6.99.2), no gene assigned.

Subsystem: Vitamin B6 metabolism